Pathway: Ribosome - Pseudofrankia inefficax
KEGG pathway fri03010
Organism: Pseudofrankia inefficax (Prokaryotes > Bacteria > Actinomycetota > Pseudofrankia)
Genes are placed on KEGG's reference pathway by orthology. The organism may not use every step.
Class: Genetic Information Processing > Translation

Genes:
* FraEuI1c_4907: RNA binding S1 domain protein [K02945]
* FraEuI1c_1080: ribosomal protein S2 [K02967]
* FraEuI1c_6221: ribosomal protein S3 [K02982]
* FraEuI1c_6200: ribosomal protein S4 [K02986]
* FraEuI1c_6210: ribosomal protein S5 [K02988]
* FraEuI1c_7166: ribosomal protein S6 [K02990]
* FraEuI1c_6231: ribosomal protein S7 [K02992]
* FraEuI1c_6213: ribosomal protein S8 [K02994]
* FraEuI1c_6194: ribosomal protein S9 [K02996]
* FraEuI1c_6228: ribosomal protein S10 [K02946]
* FraEuI1c_6201: 30S ribosomal protein S11 [K02948]
* FraEuI1c_6232: ribosomal protein S12 [K02950]
* FraEuI1c_6202: 30S ribosomal protein S13 [K02952]
* FraEuI1c_6214: ribosomal protein S14 [K02954]
* FraEuI1c_1108: ribosomal protein S15 [K02956]
* FraEuI1c_1067: ribosomal protein S16 [K02959]
* FraEuI1c_6218: 30S ribosomal protein S17 [K02961]
* FraEuI1c_7164: ribosomal protein S18 [K02963]
* FraEuI1c_6223: ribosomal protein S19 [K02965]
* FraEuI1c_2195: ribosomal protein S20 [K02968]
* FraEuI1c_6238: ribosomal protein L1 [K02863]
* FraEuI1c_6224: ribosomal protein L2 [K02886]
* FraEuI1c_6227: 50S ribosomal protein L3 [K02906]
* FraEuI1c_6226: ribosomal protein L4/L1e [K02926]
* FraEuI1c_6215: 50S ribosomal protein L5 [K02931]
* FraEuI1c_6212: ribosomal protein L6 [K02933]
* FraEuI1c_6236: ribosomal protein L7/L12 [K02935]
* FraEuI1c_7163: ribosomal protein L9 [K02939]
* FraEuI1c_6237: ribosomal protein L10 [K02864]
* FraEuI1c_6239: ribosomal protein L11 [K02867]
* FraEuI1c_6195: ribosomal protein L13 [K02871]
* FraEuI1c_6217: ribosomal protein L14 [K02874]
* FraEuI1c_6208: ribosomal protein L15 [K02876]
* FraEuI1c_6220: ribosomal protein L16 [K02878]
* FraEuI1c_6198: ribosomal protein L17 [K02879]
* FraEuI1c_6211: ribosomal protein L18 [K02881]
* FraEuI1c_1071: ribosomal protein L19 [K02884]
* FraEuI1c_1703: ribosomal protein L20 [K02887]
* FraEuI1c_1966: ribosomal protein L21 [K02888]
* FraEuI1c_6222: ribosomal protein L22 [K02890]
* FraEuI1c_6225: Ribosomal protein L25/L23 [K02892]
* FraEuI1c_6216: ribosomal protein L24 [K02895]
* FraEuI1c_0623: ribosomal 5S rRNA E-loop binding protein Ctc/L25/TL5 [K02897]
* FraEuI1c_1967: ribosomal protein L27 [K02899]
* FraEuI1c_1051: ribosomal protein L28 [K02902]
* FraEuI1c_6219: ribosomal protein L29 [K02904]
* FraEuI1c_6209: ribosomal protein L30 [K02907]
* FraEuI1c_0927: ribosomal protein L31 [K02909]
* FraEuI1c_1056: ribosomal protein L32 [K02911]
* FraEuI1c_6244: ribosomal protein L33 [K02913]
* FraEuI1c_7207: ribosomal protein L34 [K02914]
* FraEuI1c_1702: ribosomal protein L35 [K02916]
* FraEuI1c_6203: ribosomal protein L36 [K02919]
* FraEuI1c_R0015: 16S ribosomal RNA [K01977]
* FraEuI1c_R0022: 16S ribosomal RNA [K01977]
* FraEuI1c_R0038: 16S ribosomal RNA [K01977]
* FraEuI1c_R0016: 23S ribosomal RNA [K01980]
* FraEuI1c_R0023: 23S ribosomal RNA [K01980]
* FraEuI1c_R0037: 23S ribosomal RNA [K01980]
* FraEuI1c_R0017: 5S ribosomal RNA [K01985]
* FraEuI1c_R0036: 5S ribosomal RNA [K01985]
* FraEuI1c_R0024: 5S ribosomal RNA [K01985]
